Photosynthesis > photophosphorylation > photosystem II > repair and reassembly cycle > assembly factor (LQY1)
Vanilla planifolia, MapMan bin assignment (PLAZA 5.0)

Identifier: 1.1.1.4.9
Parent bin: Photosynthesis > photophosphorylation > photosystem II > repair and reassembly cycle

Genes assigned to this bin (2):
- HPP92_015221
- HPP92_015209
